Pathway: Two-component system - Thermocaproicibacter melissae
KEGG pathway tmel02020
Organism: Thermocaproicibacter melissae (Prokaryotes > Bacteria > Clostridia > Thermocaproicibacter)
The steps and any description are KEGG's general ones. This genome's genes are matched to them by orthology.
Class: Environmental Information Processing > Signal transduction

[Interactions and regulation (reference wiring, genes placed by orthology)]
- The complex of NOG13_01130 [cheA] + NOG13_00775 [mcp]/NOG13_08090 [mcp]/NOG13_09430 [mcp] + NOG13_01105 [cheW]/NOG13_01115 [cheW] activates NOG13_01020 [cheY] and NOG13_01140 [cheB] by phosphorylation.
- NOG13_01140 [cheB] inhibits NOG13_00775 [mcp]/NOG13_08090 [mcp]/NOG13_09430 [mcp] by demethylation.
- NOG13_01135 [cheR] activates NOG13_00775 [mcp]/NOG13_08090 [mcp]/NOG13_09430 [mcp] by methylation.
- NOG13_04375 [yesM] activates NOG13_04380 [yesN] group (NOG13_04380 [yesN], NOG13_05385 [yesN], NOG13_06515 [yesN], NOG13_08420 [yesN], NOG13_09025 [yesN]) by phosphorylation.
- NOG13_00940 [flgM] inhibits NOG13_01055 [fliA].

[Genes]
- NOG13_00565: trypsin-like peptidase domain-containing protein [K04771; EC 3.4.21.107]
- NOG13_06485: trypsin-like peptidase domain-containing protein [K04771; EC 3.4.21.107]
- NOG13_00905: flagellin [K02406]
- NOG13_01055: FliA/WhiG family RNA polymerase sigma factor [K02405]
- NOG13_07385: MotA/TolQ/ExbB proton channel family protein [K02556]
- NOG13_05890: response regulator transcription factor [K07667]
- dnaA (NOG13_01685): chromosomal replication initiator protein DnaA [K02313]
- NOG13_05350: M15 family metallopeptidase [K07260; EC 3.4.17.14]
- NOG13_08660: M15 family metallopeptidase [K07260; EC 3.4.17.14]
- spo0A (NOG13_09150): sporulation transcription factor Spo0A [K07699]
- NOG13_05900: NADP-dependent malic enzyme [K00027; EC 1.1.1.38]
- NOG13_00910: carbon storage regulator [K03563]
- NOG13_03155: ATPase, T2SS/T4P/T4SS family [K02283; EC 7.4.2.8]
- NOG13_03150: hypothetical protein [K12510]
- NOG13_03145: type II secretion system F family protein [K12511]
- glnA (NOG13_03345): type I glutamate--ammonia ligase [K01915; EC 6.3.1.2]
- NOG13_07090: glutamine synthetase III [K01915; EC 6.3.1.2]
- NOG13_02160: acetyl-CoA C-acetyltransferase [K00626; EC 2.3.1.9]
- NOG13_01135: protein-glutamate O-methyltransferase CheR [K00575; EC 2.1.1.80]
- NOG13_00775: methyl-accepting chemotaxis protein [K03406]
- NOG13_08090: methyl-accepting chemotaxis protein [K03406]
- NOG13_09430: methyl-accepting chemotaxis protein [K03406]
- NOG13_01105: chemotaxis protein CheW [K03408]
- NOG13_01115: chemotaxis protein CheW [K03408]
- NOG13_01130: chemotaxis protein CheA [K03407; EC 2.7.13.3]
- NOG13_01020: response regulator [K03413]
- NOG13_01140: CheB methylesterase domain-containing protein [K03412; EC 3.1.1.61, 3.5.1.44]
- NOG13_00590: Crp/Fnr family transcriptional regulator [K10914]
- NOG13_04375: sensor histidine kinase [K07718; EC 2.7.13.3]
- NOG13_04380: response regulator [K07720]
- NOG13_05385: response regulator [K07720]
- NOG13_06515: response regulator [K07720]
- NOG13_08420: response regulator [K07720]
- NOG13_09025: response regulator [K07720]
- NOG13_00940: flagellar biosynthesis anti-sigma factor FlgM [K02398]
